Organism: Adineta steineri. Proteins placed by automatic annotation (unreviewed entries).

Member: protein xylosyltransferase (EC 2.4.2.26). Genes: QVE165_LOCUS19579 (A0A814N2A8), QVE165_LOCUS21064 (A0A814Q771)
  L-seryl-[protein] + UDP-alpha-D-xylose = 3-O-(beta-D-xylosyl)-L-seryl-[protein] + UDP + H(+) [RHEA:50192]
Other members. Genes: QVE165_LOCUS3837 (A0A813MVT5), QVE165_LOCUS4055 (A0A813SB56)

Pathway: heparan sulfate biosynthesis (glycan metabolism) in Adineta steineri.
